Pyrimidine biosynthesis in Flintibacter KGMB00164

Genome GCF_008727735.1 (Clostridia); 8 of 10 orthologous groups present.

- PyrB, Asparta (COG0540; Hte carbamoyltransferase, catalytic subunit): F3I61_RS03735 (WP_008980035.1, 352 aa)
- AllB, Dihydroorotase (COG0044; EC 3.5.2.3): F3I61_RS04500 (WP_008980201.1, 426 aa)
- PyrD, Dihydroorotate dehydrogenase (COG0167; EC 1.3.5.2): F3I61_RS04475 (WP_020989511.1, 306 aa)
- PyrE, Orotate phosphoribosyltransferase (COG0461; EC 2.4.2.10): F3I61_RS10395 (WP_008981689.1, 224 aa), F3I61_RS12655 (WP_008981177.1, 208 aa)
- PyrF, Orotidine-5'-phosphate decarboxylase (COG0284; EC 4.1.1.23): F3I61_RS04495 (WP_110441118.1, 308 aa)
- Adk, Adenylate kinase (COG0563; EC 2.7.4.3): F3I61_RS13105 (WP_040649803.1, 210 aa)
- PyrH, Uridylate kinase (COG0528; EC 2.7.4.22): F3I61_RS07995 (WP_020989683.1, 238 aa)
- PyrG, CTP synthase (UTP-ammonia lyase) (COG0504; EC 6.3.4.2): F3I61_RS05210 (WP_110440899.1, 536 aa)
Not found in this genome: PyrC (COG0418), Ndk (COG0105)
